NAD biosynthesis in Candidatus Methanospirare jalkutatii

Genome GCA_025962715.1 (Euryarchaeota); 2 of 9 orthologous groups present.

- NadA, Quinolinate synthase (COG0379; EC 2.5.1.72): N2V74_01530 (UYZ40407.1, 324 aa), N2V74_04330 (UYZ39437.1, 324 aa)
  iminosuccinate + dihydroxyacetone phosphate = quinolinate + phosphate + 2 H2O + H(+)
- NadE, NAD+ synthase (COG0171; EC 6.3.1.5): N2V74_00985 (UYZ40302.1, 256 aa), N2V74_04875 (UYZ39541.1, 256 aa)
  deamido-NAD(+) + NH4(+) + ATP = AMP + diphosphate + NAD(+) + H(+)
Not found in this genome: NadB (COG0029), NadC (COG0157), PncB (COG1488), NadD (COG1057), NadR (COG1056), PncC (COG1546), NadR3 (COG3172)
